Tetrahydrofolate biosynthesis in Hymenobacter roseosalivarius DSM 11622

Class: Cofactor biosynthesis. Proteins placed by automatic annotation (unreviewed entries).

Sub-pathway: 2-amino-4-hydroxy-6-hydroxymethyl-7,8-dihydropteridine diphosphate from 7,8-dihydroneopterin triphosphate
Step 3 of 4: dihydroneopterin aldolase (EC 4.1.2.25). Genes: SAMN00120144_0310 (A0A1W1VUY8)
  7,8-dihydroneopterin = 6-hydroxymethyl-7,8-dihydropterin + glycolaldehyde [RHEA:10540]

Sub-pathway: 5,6,7,8-tetrahydrofolate from 7,8-dihydrofolate
Step 1 of 1: dihydrofolate reductase (EC 1.5.1.3). Genes: SAMN00120144_1008 (A0A1W1VXV3)
  (6S)-5,6,7,8-tetrahydrofolate + NADP(+) = 7,8-dihydrofolate + NADPH + H(+) [RHEA:15009]

Not placed at a step:
Other members. Genes: SAMN00120144_2451 (A0A1W1VE97)
